# Starch and sucrose metabolism - Mycolicibacter sinensis
KEGG pathway mjd00500
Organism: Mycolicibacter sinensis (Prokaryotes > Bacteria > Actinomycetota > Mycolicibacter)
Projected from a reference pathway through KEGG orthologs, so not all of it need apply to this organism.
Class: Metabolism > Carbohydrate metabolism

Glycogen biosynthesis, glucose-1P => glycogen/starch (module M00854, complete in this genome)
Step 1: D-Glucose 1-phosphate => UDP-glucose. UTP + D-Glucose 1-phosphate <=> Diphosphate + UDP-glucose (R00289, EC 2.7.7.9). Catalysed by UTP--glucose-1-phosphate uridylyltransferase: galU (JDM601_0941).
Step 2: UDP-glucose => Amylose. UDP-glucose + Amylose <=> UDP + Amylose (R00292, EC 2.4.1.11). Catalysed by glycogen synthase: JDM601_2752.
Step 3: From the substrate of step 1: D-Glucose 1-phosphate => ADP-glucose. ATP + D-Glucose 1-phosphate <=> Diphosphate + ADP-glucose (R00948, EC 2.7.7.27). Catalysed by glucose-1-phosphate adenylyltransferase: glgC (JDM601_1188).
Step 4: ADP-glucose => Amylose. Reaction R02421. No gene is listed for this step.
Step 5: Amylose <=> Starch (R02110, EC 2.4.1.18). Catalysed by 1,4-alpha-glucan branching enzyme: glgB (JDM601_1328), glgB (JDM601_3863); 1,4-alpha-glucan branching enzyme: JDM601_2751.

Trehalose biosynthesis, D-glucose-1P => trehalose (module M00565, partly present)
Step 1: D-Glucose 1-phosphate => ADP-glucose. Reaction R00948 (glgC), as in step 3 of module M00854.
Step 2: ADP-glucose => Amylose. Reaction R02421. No gene is listed for this step.
Step 3: Amylose => Starch. Reaction R02110 (glgB, JDM601_2751), as in step 5 of module M00854.
Step 4: Starch => Maltodextrin. Starch + n H2O <=> (n+1) Maltodextrin (R11261, EC 3.2.1.68). Catalysed by isoamylase: treX (JDM601_2167), treX (JDM601_3859).
Step 5: Maltodextrin <=> 1-alpha-D-[(1->4)-alpha-D-Glucosyl](n-1)-alpha-D-glucopyranoside (R01824, EC 5.4.99.15). Catalysed by (1->4)-alpha-D-glucan 1-alpha-D-glucosylmutase: treY (JDM601_3858).
Step 6: 1-alpha-D-[(1->4)-alpha-D-Glucosyl](n-1)-alpha-D-glucopyranoside => alpha,alpha-Trehalose. 1-alpha-D-[(1->4)-alpha-D-Glucosyl](n-1)-alpha-D-glucopyranoside + H2O <=> alpha,alpha-Trehalose + Maltodextrin (R11256, EC 3.2.1.141). Catalysed by maltooligosyltrehalose trehalohydrolase: treZ (JDM601_3856).

Further reactions
- Starch => D-Glucose 1-phosphate. Starch + Orthophosphate <=> Amylose + D-Glucose 1-phosphate (R02111, EC 2.4.1.1). Catalysed by glycogen phosphorylase: glgP (JDM601_1330); 4-alpha-glucanotransferase: malQ (JDM601_3860).
- D-Glucose => D-Glucose 6-phosphate. ATP + D-Glucose <=> ADP + D-Glucose 6-phosphate (R00299, EC 2.7.1.2). Catalysed by glucokinase: JDM601_0673.
- alpha,alpha-Trehalose => D-Glucose. alpha,alpha-Trehalose + H2O <=> 2 D-Glucose (R00010, EC 3.2.1.28). Catalysed by alpha,alpha-trehalase: JDM601_1510.
- D-Glucose 6-phosphate <=> D-Fructose 6-phosphate (R00771, EC 5.3.1.9). Catalysed by glucose-6-phosphate isomerase: pgi (JDM601_0892).
- UDP-glucose + D-Glucose 6-phosphate => alpha,alpha'-Trehalose 6-phosphate. UDP-glucose + alpha-D-Glucose 6-phosphate <=> UDP + alpha,alpha'-Trehalose 6-phosphate (R02737, EC 2.4.1.15). Catalysed by trehalose 6-phosphate synthase: otsA (JDM601_3621).
- alpha,alpha'-Trehalose 6-phosphate => alpha,alpha-Trehalose. alpha,alpha'-Trehalose 6-phosphate + H2O <=> alpha,alpha-Trehalose + Orthophosphate (R02778, EC 3.1.3.12). Catalysed by trehalose 6-phosphate phosphatase: otsB2 (JDM601_3209).
- D-Glucose 1-phosphate + ADP-glucose => alpha-Maltose 1-phosphate. ADP-glucose + D-Glucose 1-phosphate <=> ADP + alpha-Maltose 1-phosphate (R11530, EC 2.4.1.342). Catalysed by alpha-maltose-1-phosphate synthase: JDM601_1187.
- alpha-Maltose 1-phosphate => Amylose. alpha-Maltose 1-phosphate + Amylose(n) <=> Orthophosphate + Amylose(n+2) (R09994, EC 2.4.99.16). Catalysed by starch synthase (maltosyl-transferring): JDM601_1329, JDM601_3864.
- Cellulose => Cellodextrin. Cellulose + H2O <=> Cellulose + Cellodextrin (R11307, EC 3.2.1.4). Catalysed by endoglucanase: celA (JDM601_2646).
- Cellodextrin <=> Cellobiose (R11308, EC 3.2.1.4). Catalysed by endoglucanase: celA.
- Starch <=> Dextrin + Maltose (R02112, EC 3.2.1.1). Catalysed by maltose alpha-D-glucosyltransferase / alpha-amylase: treS (JDM601_3861).
- Maltose => D-Glucose. Maltose + H2O <=> 2 D-Glucose (R00028, EC 3.2.1.20). Catalysed by alpha-glucosidase: aglA (JDM601_1434).
- Maltose <=> alpha,alpha-Trehalose (R01557, EC 5.4.99.16). Catalysed by maltose alpha-D-glucosyltransferase / alpha-amylase: treS.
- Maltose => D-Glucose + Amylose. Amylose + n D-Glucose <=> n Maltose (R05196, EC 2.4.1.25). Catalysed by 4-alpha-glucanotransferase: malQ.
- Maltose => alpha-Maltose 1-phosphate. ATP + Maltose <=> ADP + alpha-Maltose 1-phosphate (R09945, EC 2.7.1.175). Catalysed by maltokinase: JDM601_3862.
- Maltodextrin => Maltose. Maltodextrin + H2O <=> Maltose (R11262, EC 3.2.1.1). Catalysed by maltose alpha-D-glucosyltransferase / alpha-amylase: treS.
- Sucrose => D-Glucose + D-Fructose. Sucrose + H2O <=> D-Fructose + D-Glucose (R00801, EC 3.2.1.20). Catalysed by alpha-glucosidase: aglA.

Modules complete in this genome
- Glycogen biosynthesis, glucose-1P => glycogen/starch (M00854)
